MapMan bin: Protein biosynthesis > ribosome biogenesis > large ribosomal subunit (LSU) > LSU proteome > component RPL8
Species: Olea europaea
Database: MapMan bin assignment (PLAZA 5.0)
Identifier: 17.1.2.1.7
Parent bin: Protein biosynthesis > ribosome biogenesis > large ribosomal subunit (LSU) > LSU proteome

Genes assigned to this bin (4):
- Oeu005440.1
- Oeu022212.1
- Oeu053390.1
- Oeu060527.1
